Lipoprotein biosynthesis (signal peptide cleavage) in Winogradskyella thalassocola

Class: Protein modification. Proteins placed by automatic annotation (unreviewed entries).

Other members. Genes: lspA (SAMN04489796_101224, A0A1G7W1G4), lspA (SAMN04489796_1137, A0A1G8LKV2)
